Lipids in Magnetospirillum marisnigri SP 1
Subsystem of EMBL GEMs Magnetospirillum marisnigri SP 1, a genome-scale metabolic model of Magnetospirillum marisnigri SP 1. It holds 5 reactions and 3 genes.
The model file names no subsystems; reactions are grouped by the subsystem or pathway that their identifiers have in BiGG, VMH, KEGG or MetaCyc, so a group may be only a fragment of its pathway.

1. Acetyl CoA C acyltransferase  decanoyl CoA, EC 2.3.1.16
   Acetyl-CoA + Decanoyl CoA <-> 3-Oxododecanoyl-CoA + CoA  (cytosol)
   Genes: WP_068490642.1

2. Acetyl CoA C acyltransferase  dodecanoyl CoA
   Acetyl-CoA + Dodecanoyl CoA n C120CoA <-> 3-Oxotetradecanoyl-CoA + CoA  (cytosol)
   Genes: WP_068490642.1

3. Acyl CoA dehydrogenase  2 methylbutnoyl CoA, EC 1.3.99.2
   O2 + 2 2-Methylbutanoyl-CoA -> 2 H2O + 2 Trans-2-Methylbut-2-enoyl-CoA  (cytosol)
   Genes: WP_068494043.1

4. Acyl CoA dehydrogenase  decanoyl CoA, EC 1.1.1, 1.3.99.3
   NAD+ + Decanoyl CoA <-> Trans-Dec-2-enoyl-CoA + H+ + NADH  (cytosol)
   Genes: WP_068489725.1

5. Acyl CoA dehydrogenase  dodecanoyl CoA
   NAD+ + Dodecanoyl CoA n C120CoA <-> H+ + NADH + Trans Dodec 2 enoyl CoA  (cytosol)
   Genes: WP_068489725.1